# Homologous recombination - Aquibium oceanicum
KEGG pathway meso03440
Organism: Aquibium oceanicum (Prokaryotes > Bacteria > Alphaproteobacteria > Aquibium)
Genes are placed on KEGG's reference pathway by orthology. The organism may not use every step.
Only part of this genome's gene assignments is listed here.
Class: Genetic Information Processing > Replication and repair

## Genes
* BSQ44_03035: polyribonucleotide nucleotidyltransferase [K00962; EC 2.7.7.8]
* BSQ44_24955: crossover junction endodeoxyribonuclease RuvC [K01159; EC 3.1.21.10]
* BSQ44_01875: DNA polymerase III subunit delta [K02340; EC 2.7.7.7]
* BSQ44_16915: ATP-dependent DNA helicase RecQ [K03654; EC 5.6.2.4]
* BSQ44_00550: hypothetical protein [K03657; EC 5.6.2.4]
